UMP biosynthesis via salvage pathway in Ruania alba

Class: Pyrimidine metabolism. Proteins placed by automatic annotation (unreviewed entries).

Sub-pathway: UMP from uracil
Step 1 of 1: uracil phosphoribosyltransferase (EC 2.4.2.9). Genes: upp (SAMN04488554_3467, A0A1H5MKS3)
  UMP + diphosphate = 5-phospho-alpha-D-ribose 1-diphosphate + uracil [RHEA:13017]
